AGORA2 Bifidobacterium longum BXY01: genome-scale metabolic model of Bifidobacterium longum BXY01 (version 2.01)
AGORA2 reconstructs the metabolism of human-associated microbes: drafts from KBase/ModelSEED refined with the DEMETER pipeline (Heinken et al. 2023, PMID 36658342).

The model has 1081 reactions, 969 metabolites and 526 genes. Metabolites by compartment: cytosol 824, extracellular space 145.

Subsystems (reactions, genes):
- Exchange/demand reaction: 159, 102
- Transport, extracellular: 145, 83
- Glycerophospholipid metabolism: 111, 10
- Fatty acid synthesis: 100, 5
- Nucleotide interconversion: 39, 23
- Cell wall biosynthesis: 34, 14
- Valine, leucine, and isoleucine metabolism: 25, 13
- Folate metabolism: 22, 13
- Glycolysis/gluconeogenesis: 21, 19
- Starch and sucrose metabolism: 19, 10
- Pentose phosphate pathway: 19, 16
- Ubiquinone and other terpenoid-quinone biosynthesis: 18, 0
- Peptide metabolism: 18, 3
- Methionine and cysteine metabolism: 16, 13
- NAD metabolism: 16, 13
- Vitamin B12 metabolism: 15, 0
- Glycine, serine, alanine, and threonine metabolism: 14, 14
- Aminosugar metabolism: 13, 11
- Citric acid cycle: 13, 6
- Terpenoid backbone biosynthesis: 13, 7
- Arginine and proline metabolism: 12, 12
- Pyruvate metabolism: 12, 12
- Vitamin B2 metabolism: 12, 10
- Phenylalanine metabolism: 12, 10
- Purine synthesis: 11, 10
- Plant polysaccharide degradation: 11, 6
- Histidine metabolism: 11, 11
- Pyrimidine catabolism: 11, 6
- CoA synthesis: 10, 8
- Thiamine metabolism: 10, 8
- Pyrimidine synthesis: 9, 18
- Vitamin B6 metabolism: 8, 6
- Tryptophan metabolism: 8, 5
- Lysine metabolism: 8, 4
- Bile acid metabolism: 8, 0
- Alanine and aspartate metabolism: 7, 8
- Heme synthesis: 7, 1
- Fructose and mannose metabolism: 7, 4
- Galactose metabolism: 7, 13
- Urea cycle: 6, 3
- Glutamate metabolism: 6, 7
- Purine catabolism: 4, 8
- Propanoate metabolism: 4, 7
- Pentose and glucuronate interconversions: 4, 5
- Beta-alanine metabolism: 4, 1
- Nucleotide salvage pathway: 4, 3
- Glutathione metabolism: 4, 3
- Reactions with no subsystem: 3, 6
- Cholesterol metabolism: 3, 1
- Glyoxylate and dicarboxylate metabolism: 3, 3
- Tyrosine metabolism: 3, 6
- Inositol phosphate metabolism: 3, 1
- Unassigned: 3, 2
- Fatty acid oxidation: 2, 0
- tRNA Charging: 2, 1
- Aminobenzoate degradation: 1, 1
- Butanoate metabolism: 1, 1
- Biotin metabolism: 1, 1
- Lipopolysaccharide biosynthesis: 1, 1
- Tetrahydrobiopterin metabolism: 1, 1
- Miscellaneous: 1, 1
- Oxidative phosphorylation: 1, 1
- Lipoate metabolism: 1, 1
- Nucleotide sugar metabolism: 1, 2
- ROS detoxification: 1, 1
- Others: 1, 1
- Sulfur metabolism: 1, 1